# Ether lipid metabolism - Actinacidiphila reveromycinica
KEGG pathway arev00565
Organism: Actinacidiphila reveromycinica (Prokaryotes > Bacteria > Actinomycetota > Actinacidiphila)
Projected from a reference pathway through KEGG orthologs, so not all of it need apply to this organism.
Class: Metabolism > Lipid metabolism

[Reactions]
  O-1-Alk-1-enyl-2-acyl-sn-glycero-3-phosphoethanolamine => 1-Alkenyl-2-acylglycerol. O-1-Alk-1-enyl-2-acyl-sn-glycero-3-phosphoethanolamine + H2O <=> 1-Alkenyl-2-acylglycerol + Ethanolamine phosphate (R07381, EC 3.1.4.3). Catalysed by phospholipase C: RVR_3198, RVR_4605, RVR_4870, RVR_819, RVR_836, RVR_893.
